DNA replication - Mesomycoplasma dispar
KEGG pathway mds03030
Organism: Mesomycoplasma dispar (Prokaryotes > Bacteria > Mycoplasmatota > Mesomycoplasma)
Projected from a reference pathway through KEGG orthologs, so not all of it need apply to this organism.
Class: Genetic Information Processing > Replication and repair

Genes
* MDIS_02950: DNA polymerase III subunit epsilon [K02337; EC 2.7.7.7]
* MDIS_03505: DNA polymerase III subunit alpha [K03763; EC 2.7.7.7]
* MDIS_03600: DNA polymerase III subunits gamma and tau [K02343; EC 2.7.7.7]
* MDIS_03580: DNA polymerase III subunit delta' [K02341; EC 2.7.7.7]
* MDIS_03245: DNA polymerase III subunit delta [K02340; EC 2.7.7.7]
* MDIS_00010: DNA polymerase III subunit beta [K02338; EC 2.7.7.7]
* MDIS_03920: DNA helicase [K02314; EC 5.6.2.3]
* MDIS_00265: DNA primase [K02316; EC 2.7.7.101]
* MDIS_01745: single-stranded DNA-binding protein [K03111]
* MDIS_03170: ribonuclease HII [K03470; EC 3.1.26.4]
* MDIS_03550: DNA ligase [K01972; EC 6.5.1.2]
